Protein homeostasis > proteolysis > serine-type peptidase activities > S8-class protease (subtilisin) families
Solanum lycopersicum, MapMan bin assignment (PLAZA 5.0)

Identifier: 19.4.2.1
Parent bin: Protein homeostasis > proteolysis > serine-type peptidase activities
Child terms with annotated genes: Protein homeostasis > proteolysis > serine-type peptidase activities > S8-class protease (subtilisin) families > protease (SBT1) (26); Protein homeostasis > proteolysis > serine-type peptidase activities > S8-class protease (subtilisin) families > protease (SBT2) (5); Protein homeostasis > proteolysis > serine-type peptidase activities > S8-class protease (subtilisin) families > protease (SBT3) (1); Protein homeostasis > proteolysis > serine-type peptidase activities > S8-class protease (subtilisin) families > protease (SBT4) (3); Protein homeostasis > proteolysis > serine-type peptidase activities > S8-class protease (subtilisin) families > protease (SBT5) (6); Protein homeostasis > proteolysis > serine-type peptidase activities > S8-class protease (subtilisin) families > protease (SBT6.1) (1); Protein homeostasis > proteolysis > serine-type peptidase activities > S8-class protease (subtilisin) families > protease (SBT6.2) (1)

Protein homeostasis > proteolysis > serine-type peptidase activities > S8-class protease (subtilisin) families > protease (SBT1) (26):
LOC101245035, LOC101249160, LOC101251304, LOC101252447, LOC101255349, LOC101256415, LOC101256929, LOC101257301, LOC101258884, LOC101261631, LOC101261760, LOC101264734, LOC101267161, Phyt1, Phyt2, Phyt3, Phyt5, SBT2, sbt3, sbt4a, sbt4b, sbt4c, sbt4d, Solyc02g092680.1, Solyc04g078110.1,
Solyc09g064490.3

Protein homeostasis > proteolysis > serine-type peptidase activities > S8-class protease (subtilisin) families > protease (SBT2) (5):
Solyc02g030130.4, LOC101266183, LOC101262630, LOC101245826, TMP

Protein homeostasis > proteolysis > serine-type peptidase activities > S8-class protease (subtilisin) families > protease (SBT3) (1):
LOC101249996

Protein homeostasis > proteolysis > serine-type peptidase activities > S8-class protease (subtilisin) families > protease (SBT4) (3):
LOC101258796, LOC101259281, Solyc03g079890.3

Protein homeostasis > proteolysis > serine-type peptidase activities > S8-class protease (subtilisin) families > protease (SBT5) (6):
Solyc04g081810.4, Solyc01g006660.3, LOC101263581, LOC101252948, LOC101251598, LOC101255456

Protein homeostasis > proteolysis > serine-type peptidase activities > S8-class protease (subtilisin) families > protease (SBT6.1) (1):
LOC101247955

Protein homeostasis > proteolysis > serine-type peptidase activities > S8-class protease (subtilisin) families > protease (SBT6.2) (1):
- Solyc03g025610.3
